Pathway: Cobalamin transport and metabolism - Cytophaga hutchinsonii
KEGG pathway chu04980
Organism: Cytophaga hutchinsonii (Prokaryotes > Bacteria > Bacteroidota > Cytophaga)
Derived from the reference map by orthology, which does not show that the pathway is active here.
Class: Organismal Systems > Digestive system

Interactions and regulation (reference wiring, genes placed by orthology)
* pduO activates Cob(II)alamin by binding.

Genes
* pduO (CHU_2831): probable cobalamin adenosyltransferase [K00798; EC 2.5.1.17]
* metH (CHU_1433): methionine synthase I, homocysteine S-methyltransferase [K00548; EC 2.1.1.13]
* metH (CHU_1434): methionine synthase (B12-dependent) [K00548; EC 2.1.1.13]
